MapMan bin: Protein modification > glycosylation > O-linked glycosylation > serine/threonine O-linked glycosylation > N-acetylglucosamine transferase (SEC)
Species: Medicago truncatula
Database: MapMan bin assignment (PLAZA 5.0)
Identifier: 18.1.2.2.2
Parent bin: Protein modification > glycosylation > O-linked glycosylation > serine/threonine O-linked glycosylation

Genes assigned to this bin (1):
- Medtr1g079510
